LPS core biosynthesis in Epidermidibacterium keratini

Class: Bacterial outer membrane biogenesis. Proteins placed by automatic annotation (unreviewed entries).

Member: D-glycero-beta-D-manno-heptose 1-phosphate adenylyltransferase (EC 2.7.7.70). Genes: rfaE2 (EK0264_08955, A0A7L4YML8)
  D-glycero-beta-D-manno-heptose 1-phosphate + ATP + H(+) = ADP-D-glycero-beta-D-manno-heptose + diphosphate [RHEA:27465]
